Organism: Saccharomyces cerevisiae S288C
Source: YeastCyc 27.5
This pathway was predicted computationally in this organism.

Reactions in order:
1. a CDP-diacylglycerol + myo-inositol => a 1-phosphatidyl-1D-myo-inositol + CMP + H+ (EC 2.7.8.11)
   enzyme: phosphatidylinositol synthase, encoded by PIS1 (YPR113W); evidence: experimental, PMID 3031032
2. a 1-phosphatidyl-1D-myo-inositol + ATP => a 1-phosphatidyl-1D-myo-inositol 4-phosphate + ADP + H+ (EC 2.7.1.67)
   enzyme: phosphatidylinositol 4-kinase, encoded by STT4 (YLR305C); evidence: PMID 8288577
   enzyme: phosphatidylinositol 4-kinase, encoded by LSB6 (YJL100W); evidence: PMID 12361950
   enzyme: phosphatidylinositol 4-kinase, encoded by PIK1 (YNL267W); evidence: PMID 8194527
   enzyme: STaurosporine and Temperature sensitive, encoded by STT4 (YLR305C)
   enzyme: Las Seventeen Binding protein, encoded by LSB6 (YJL100W)
3. a 1-phosphatidyl-1D-myo-inositol 4-phosphate + ATP => a 1-phosphatidyl-1D-myo-inositol 4,5-bisphosphate + ADP + H+ (EC 2.7.1.68)
   enzyme: phosphatidylinositol 4-phosphate kinase, encoded by MSS4 (YDR208W); evidence: PMID 9624177
4. a 1-phosphatidyl-1D-myo-inositol 5-phosphate + ATP => a 1-phosphatidyl-1D-myo-inositol 4,5-bisphosphate + ADP + H+ (EC 2.7.1.149)
   enzyme: phosphatidylinositol-5-phosphate 4-kinase, encoded by MSS4 (YDR208W)
5. a 1-phosphatidyl-1D-myo-inositol 4,5-bisphosphate + H2O => a 1,2-diacyl-sn-glycerol + D-myo-inositol (1,4,5)-trisphosphate + H+ (EC 3.1.4.11)
   enzyme: phosphoinositide-specific phospholipase C, encoded by PLC1 (YPL268W); evidence: PMID 8395015
   follows step 3

Genes (6): PIS1, STT4, LSB6, PIK1, MSS4, PLC1

The pathway described above is: D-myo-inositol (1,4,5)-trisphosphate biosynthesis

Identifier: PWY-6351
Synonyms: IP3 biosynthesis
Pathway class: Cyclitol Biosynthesis
Linked pathways: D-myo-inositol (1,4,5)-trisphosphate -> D-myo-inositol (1,3,4)-trisphosphate biosynthesis; myo-inositol -> myo-inositol biosynthesis
Evidence: computational
